MapMan bin: Secondary metabolism > phenolics > flavonoid biosynthesis > polyketide/acetate pathway > enoyl-CoA hydratase (ECH)
Species: Coffea canephora
Database: MapMan bin assignment (PLAZA 5.0)
Identifier: 9.2.2.1.1
Parent bin: Secondary metabolism > phenolics > flavonoid biosynthesis > polyketide/acetate pathway

Genes assigned to this bin (1):
- Cc05_g09740
